Inositol phosphate metabolism in Psychromicrobium lacuslunae
Subsystem of KBase model GCF_000950575.1, a genome-scale metabolic model of Psychromicrobium lacuslunae. It holds 7 reactions and 6 genes.
The model file names no subsystems; reactions are grouped by the subsystem or pathway that their identifiers have in BiGG, VMH, KEGG or MetaCyc, so a group may be only a fragment of its pathway.

1. 1D-myo-Inositol 1-phosphate phosphohydrolase, EC 3.1.3.25
   H2O + Inositol 1-phosphate => Phosphate + L-Inositol  (cytosol)
   Genes: UM93_RS00980

2. myo-Inositol-1-phosphate synthase
   Inositol 1-phosphate <=> D-glucose-6-phosphate  (cytosol)
   Genes: UM93_RS09340

3. 2-Deoxy-5-keto-D-gluconic acid 6-phosphate Dihydroxyacetone phosphate-lyase, EC 4.1.2.29
   DKHP <=> Glycerone-phosphate + 3-Oxopropanoate  (cytosol)
   Genes: UM93_RS16515

4. 1D-myo-Inositol 4-phosphate phosphohydrolase, EC 3.1.3.25
   H2O + Inositol 4-phosphate => Phosphate + L-Inositol  (cytosol)
   Genes: UM93_RS00980

5. 2,4,6/3,5-Pentahydroxycyclohexanone hydro-lyase, EC 4.2.1.44
   2-Inosose => H2O + DKDI  (cytosol)
   Genes: UM93_RS16525

6. 3D-(3,5/4)-Trihydroxycyclohexane-1,2-dione acylhydrolase (decyclizing), EC 3.7.1.-, 3.7.1.22
   H2O + DKDI => H+ + 5-Deoxy glucuronic acid  (cytosol)
   Genes: UM93_RS16520

7. 5-Deoxy-glucuranate isomerase, EC 5.3.1.-
   5-Deoxy glucuronic acid <=> DKH  (cytosol)
   Genes: UM93_RS16550